Organism: Mus musculus
Source: Rat Genome Database disease ontology annotations
Evidence codes: ISO sequence orthology

Genes annotated directly (1):
- Ctsc (cathepsin C): ISO from OMIM; ISO from ClinVar PMID:10581027

Disease: aggressive periodontitis 1
A periodontitis that has material basis in homozygous mutation in the CTSC gene on chromosome 11q14.
Identifier: DOID:0061237
Synonyms: juvenile periodontitis; PDON1; prepubertal periodontitis
Parent terms: is a aggressive periodontitis
